Isopentenyl diphosphate biosynthesis via mevalonate pathway in Cadophora malorum

Class: Isoprenoid biosynthesis. Proteins placed by automatic annotation (unreviewed entries).

Sub-pathway: isopentenyl diphosphate from (R)-mevalonate
Step 1 of 3: mevalonate kinase (EC 2.7.1.36). Genes: IFR04_000892 (A0A8H8BW78)
  (R)-mevalonate + ATP = (R)-5-phosphomevalonate + ADP + H(+) [RHEA:17065]
Step 2 of 3: phosphomevalonate kinase (EC 2.7.4.2). Genes: IFR04_002224 (A0A8H7WGV8)
  (R)-5-phosphomevalonate + ATP = (R)-5-diphosphomevalonate + ADP [RHEA:16341]
Step 3 of 3: diphosphomevalonate decarboxylase (EC 4.1.1.33). Genes: IFR04_002388 (A0A8H7WGR4)
  (R)-5-diphosphomevalonate + ATP = isopentenyl diphosphate + ADP + CO2 + phosphate [RHEA:23732]

Not placed at a step:
Other members. Genes: IFR04_012012 (A0A8H7T467)
